CTP biosynthesis via de novo pathway in Trichinella patagoniensis

Class: Pyrimidine metabolism. Proteins placed by automatic annotation (unreviewed entries).

Sub-pathway: CTP from UDP
Step 2 of 2: CTP synthase (glutamine hydrolyzing) (EC 6.3.4.2). Genes: CTPS2 (T12_7906, A0A0V1A778)
  UTP + L-glutamine + ATP + H2O = CTP + L-glutamate + ADP + phosphate + 2 H(+) [RHEA:26426]
